Clusters of the STRING functional association network
Organism: Neobacillus drentensis
Each line gives the genes, then the name.

GCA_001636415_00238, GCA_001636415_00239, GCA_001636415_00427, GCA_001636415_01931, GCA_001636415_04467 -> Spermidine metabolic process
GCA_001636415_01342, GCA_001636415_02522, GCA_001636415_02523, GCA_001636415_02524, GCA_001636415_03240, GCA_001636415_03241 -> Histidine metabolism, and Agmatinase activity
GCA_001636415_04653, GCA_001636415_04654, GCA_001636415_04655, GCA_001636415_04656, GCA_001636415_04657 -> Aminotransferase class-III, and Haloacid dehalogenase-like hydrolase
GCA_001636415_00044, GCA_001636415_00201, GCA_001636415_00369, GCA_001636415_00407, GCA_001636415_00679, GCA_001636415_00680, GCA_001636415_00691, GCA_001636415_00692, GCA_001636415_00693, GCA_001636415_00694, GCA_001636415_00695, GCA_001636415_00696, GCA_001636415_00697, GCA_001636415_00698, GCA_001636415_00699, GCA_001636415_00700, GCA_001636415_00701, GCA_001636415_00702, GCA_001636415_01124, GCA_001636415_02015, GCA_001636415_02016, GCA_001636415_02017, GCA_001636415_02018, GCA_001636415_02019, GCA_001636415_02020, GCA_001636415_02021, GCA_001636415_02022, GCA_001636415_02023, GCA_001636415_02024, GCA_001636415_02517, GCA_001636415_02964, GCA_001636415_02965, GCA_001636415_03069, GCA_001636415_03070, GCA_001636415_03071, GCA_001636415_03183, GCA_001636415_03912, GCA_001636415_04138 -> Purine biosynthesis, and De novo UMP biosynthetic process
GCA_001636415_00201, GCA_001636415_00369, GCA_001636415_00407, GCA_001636415_00679, GCA_001636415_00680, GCA_001636415_00691, GCA_001636415_00692, GCA_001636415_00693, GCA_001636415_00694, GCA_001636415_00695, GCA_001636415_00696, GCA_001636415_00697, GCA_001636415_00698, GCA_001636415_00699, GCA_001636415_00700, GCA_001636415_00701, GCA_001636415_00702, GCA_001636415_01124, GCA_001636415_02964, GCA_001636415_02965, GCA_001636415_03183, GCA_001636415_03912, GCA_001636415_04138 -> Purine biosynthesis, and Purine nucleobase transport
GCA_001636415_00369, GCA_001636415_00407, GCA_001636415_00679, GCA_001636415_00691, GCA_001636415_00692, GCA_001636415_00693, GCA_001636415_00694, GCA_001636415_00695, GCA_001636415_00696, GCA_001636415_00697, GCA_001636415_00698, GCA_001636415_00699, GCA_001636415_00700, GCA_001636415_00701, GCA_001636415_00702, GCA_001636415_01124 -> Purine biosynthesis
GCA_001636415_00691, GCA_001636415_00692, GCA_001636415_00694, GCA_001636415_00695, GCA_001636415_00696, GCA_001636415_00697, GCA_001636415_00698, GCA_001636415_00699, GCA_001636415_00700, GCA_001636415_00701, GCA_001636415_00702 -> De novo IMP biosynthetic process
GCA_001636415_02072, GCA_001636415_02073, GCA_001636415_04430, GCA_001636415_04431, GCA_001636415_04432 -> CoA-ligase, and 2Fe-2S iron-sulfur cluster binding domain
GCA_001636415_00698, GCA_001636415_00699, GCA_001636415_00700, GCA_001636415_00701, GCA_001636415_00702 -> De novo IMP biosynthetic process
GCA_001636415_00369, GCA_001636415_00407, GCA_001636415_00679, GCA_001636415_00693, GCA_001636415_01124 -> GMP biosynthesis, and De novo AMP biosynthetic process
GCA_001636415_00044, GCA_001636415_02015, GCA_001636415_02016, GCA_001636415_02017, GCA_001636415_02018, GCA_001636415_02019, GCA_001636415_02020, GCA_001636415_02021, GCA_001636415_02022, GCA_001636415_02023, GCA_001636415_02024, GCA_001636415_02517, GCA_001636415_03069, GCA_001636415_03070, GCA_001636415_03071 -> De novo UMP biosynthetic process, and Permease family
GCA_001636415_02017, GCA_001636415_02018, GCA_001636415_02019, GCA_001636415_02020, GCA_001636415_02021, GCA_001636415_02022, GCA_001636415_02023, GCA_001636415_02024 -> De novo UMP biosynthetic process
GCA_001636415_00355, GCA_001636415_00466, GCA_001636415_00467, GCA_001636415_00546, GCA_001636415_00704, GCA_001636415_00842, GCA_001636415_01568, GCA_001636415_03081, GCA_001636415_03103, GCA_001636415_03152, GCA_001636415_03168, GCA_001636415_03435, GCA_001636415_03544, GCA_001636415_03798, GCA_001636415_03821, GCA_001636415_04076, GCA_001636415_04077, GCA_001636415_04078, GCA_001636415_04971 -> Mixed, incl. Purine nucleoside metabolic process, and 3-nucleotidase activity
GCA_001636415_00355, GCA_001636415_00842, GCA_001636415_01568, GCA_001636415_03081, GCA_001636415_03152, GCA_001636415_03168, GCA_001636415_03821, GCA_001636415_04076, GCA_001636415_04077, GCA_001636415_04078 -> Purine-nucleoside phosphorylase activity, and 3-nucleotidase activity
GCA_001636415_03152, GCA_001636415_03821, GCA_001636415_04076, GCA_001636415_04077, GCA_001636415_04078 -> Purine-nucleoside phosphorylase activity, and Pyrimidine nucleoside metabolic process
GCA_001636415_00546, GCA_001636415_03103, GCA_001636415_03435, GCA_001636415_03544, GCA_001636415_04971 -> Purine nucleotide salvage, and GDP metabolic process
GCA_001636415_00843, GCA_001636415_00844, GCA_001636415_00845, GCA_001636415_00993, GCA_001636415_00994 -> Mixed, incl. Inosine-uridine preferring nucleoside hydrolase, and ABC transporter substrate-binding protein PnrA-like
GCA_001636415_01570, GCA_001636415_01571, GCA_001636415_01572, GCA_001636415_01573, GCA_001636415_01872, GCA_001636415_01873, GCA_001636415_01948, GCA_001636415_02130, GCA_001636415_02131, GCA_001636415_02391, GCA_001636415_04592 -> Mixed, incl. Pyruvate ferredoxin/flavodoxin oxidoreductase, and Thiamine pyrophosphate enzyme, C-terminal TPP binding domain
GCA_001636415_00153, GCA_001636415_00614, GCA_001636415_00615, GCA_001636415_00777, GCA_001636415_01775, GCA_001636415_05027, GCA_001636415_05028 -> Mixed, incl. Lamin Tail Domain, and 5-nucleotidase, C-terminal domain
GCA_001636415_01570, GCA_001636415_01571, GCA_001636415_01572, GCA_001636415_01573, GCA_001636415_01873 -> Pyruvate:ferredoxin oxidoreductase core domain II, and Oxalate catabolic process
GCA_001636415_00443, GCA_001636415_00446, GCA_001636415_00447, GCA_001636415_00448, GCA_001636415_04863 -> Mixed, incl. 2-oxobutyrate metabolic process, and Negative regulation of small molecule metabolic process
GCA_001636415_00297, GCA_001636415_00298, GCA_001636415_00299, GCA_001636415_03260, GCA_001636415_03261, GCA_001636415_03267, GCA_001636415_03268, GCA_001636415_03269, GCA_001636415_03270, GCA_001636415_03271, GCA_001636415_05143, GCA_001636415_05144, GCA_001636415_05145, GCA_001636415_05146, GCA_001636415_05147, GCA_001636415_05151 -> Mixed, incl. Cell activation, and Reactive oxygen species metabolic process
GCA_001636415_05143, GCA_001636415_05144, GCA_001636415_05145, GCA_001636415_05146, GCA_001636415_05147, GCA_001636415_05151 -> Mixed, incl. Cell activation, and HI0933-like protein
GCA_001636415_03260, GCA_001636415_03261, GCA_001636415_03267, GCA_001636415_03268, GCA_001636415_03269, GCA_001636415_03270, GCA_001636415_03271 -> Mixed, incl. Peroxidase, and Arginine catabolic process
GCA_001636415_00804, GCA_001636415_00948, GCA_001636415_00949, GCA_001636415_00950, GCA_001636415_00951, GCA_001636415_00952, GCA_001636415_00953, GCA_001636415_00954, GCA_001636415_00955, GCA_001636415_01233, GCA_001636415_01234, GCA_001636415_01235, GCA_001636415_01236, GCA_001636415_01237, GCA_001636415_01238, GCA_001636415_01239, GCA_001636415_01240, GCA_001636415_01241, GCA_001636415_01242, GCA_001636415_01243, GCA_001636415_01244, GCA_001636415_02441, GCA_001636415_02442, GCA_001636415_02443, GCA_001636415_02444, GCA_001636415_02603, GCA_001636415_02643, GCA_001636415_02644, GCA_001636415_02645, GCA_001636415_02646, GCA_001636415_02756, GCA_001636415_02757, GCA_001636415_02758, GCA_001636415_02759, GCA_001636415_02760, GCA_001636415_03441 -> Purine nucleobase metabolic process, and Carbon-nitrogen hydrolase
GCA_001636415_01235, GCA_001636415_01236, GCA_001636415_01237, GCA_001636415_01238, GCA_001636415_01239, GCA_001636415_01240, GCA_001636415_01241, GCA_001636415_01242, GCA_001636415_01243, GCA_001636415_01244, GCA_001636415_02441, GCA_001636415_02442, GCA_001636415_02443, GCA_001636415_02444, GCA_001636415_02603, GCA_001636415_02643, GCA_001636415_02644, GCA_001636415_02645, GCA_001636415_02646 -> Purine nucleobase catabolic process, and Purine metabolism
GCA_001636415_01237, GCA_001636415_02441, GCA_001636415_02442, GCA_001636415_02443, GCA_001636415_02444, GCA_001636415_02603, GCA_001636415_02643, GCA_001636415_02644, GCA_001636415_02645, GCA_001636415_02646 -> Hypoxanthine metabolic process
GCA_001636415_01237, GCA_001636415_02441, GCA_001636415_02442, GCA_001636415_02443, GCA_001636415_02444 -> Hypoxanthine metabolic process
GCA_001636415_02603, GCA_001636415_02643, GCA_001636415_02644, GCA_001636415_02645, GCA_001636415_02646 -> Hypoxanthine metabolic process
GCA_001636415_01238, GCA_001636415_01239, GCA_001636415_01240, GCA_001636415_01241, GCA_001636415_01242 -> Purine metabolism, and Microbody
GCA_001636415_00804, GCA_001636415_00948, GCA_001636415_00949, GCA_001636415_00950, GCA_001636415_00951, GCA_001636415_00952, GCA_001636415_00953, GCA_001636415_00954, GCA_001636415_00955, GCA_001636415_02756, GCA_001636415_02757, GCA_001636415_02758, GCA_001636415_02759, GCA_001636415_02760, GCA_001636415_03441 -> Mixed, incl. Allantoin catabolic process, and Carbon-nitrogen hydrolase
GCA_001636415_00951, GCA_001636415_00952, GCA_001636415_00953, GCA_001636415_00954, GCA_001636415_00955 -> Mixed, incl. Alkaloid catabolic process, and Protein of unknown function (DUF3311)
GCA_001636415_02757, GCA_001636415_02758, GCA_001636415_02759, GCA_001636415_02760, GCA_001636415_03441 -> Permease for cytosine/purines, uracil, thiamine, allantoin, and Formamidase activity
GCA_001636415_01195, GCA_001636415_01982, GCA_001636415_02593, GCA_001636415_02703, GCA_001636415_03137, GCA_001636415_03906, GCA_001636415_03975, GCA_001636415_03976, GCA_001636415_03977, GCA_001636415_03978, GCA_001636415_03980, GCA_001636415_03981, GCA_001636415_03982, GCA_001636415_03983, GCA_001636415_03984, GCA_001636415_03985, GCA_001636415_03986, GCA_001636415_03987, GCA_001636415_03989, GCA_001636415_03990, GCA_001636415_04030, GCA_001636415_04114 -> Mixed, incl. Pantothenate biosynthesis, and Disulphide isomerase
GCA_001636415_03137, GCA_001636415_03980, GCA_001636415_03981, GCA_001636415_03982, GCA_001636415_03983, GCA_001636415_03984, GCA_001636415_03985, GCA_001636415_03986, GCA_001636415_03987, GCA_001636415_03989, GCA_001636415_03990 -> Mixed, incl. Pantothenate biosynthesis, and Bacillithiol metabolic process
GCA_001636415_03983, GCA_001636415_03984, GCA_001636415_03985, GCA_001636415_03986, GCA_001636415_03987 -> Bacillithiol metabolic process, and RNA adenylyltransferase activity
GCA_001636415_01195, GCA_001636415_01982, GCA_001636415_02593, GCA_001636415_02703, GCA_001636415_03906, GCA_001636415_04030, GCA_001636415_04114 -> Mixed, incl. Disulphide isomerase, and DinB superfamily
GCA_001636415_00054, GCA_001636415_00055, GCA_001636415_01700, GCA_001636415_01701, GCA_001636415_03458, GCA_001636415_04590 -> Mixed, incl. Asparagine biosynthesis, and Protein of unknown function (DUF3533)
GCA_001636415_00592, GCA_001636415_00593, GCA_001636415_00594, GCA_001636415_00595, GCA_001636415_00596, GCA_001636415_00599, GCA_001636415_01596, GCA_001636415_01711, GCA_001636415_02255, GCA_001636415_02256, GCA_001636415_02257, GCA_001636415_02258, GCA_001636415_02621, GCA_001636415_02622, GCA_001636415_02874, GCA_001636415_02875, GCA_001636415_03000, GCA_001636415_03001, GCA_001636415_03002, GCA_001636415_03003, GCA_001636415_03004, GCA_001636415_03005, GCA_001636415_03006, GCA_001636415_03009, GCA_001636415_03404, GCA_001636415_03504, GCA_001636415_03704, GCA_001636415_03940, GCA_001636415_03941, GCA_001636415_03952, GCA_001636415_04180, GCA_001636415_04213, GCA_001636415_04333, GCA_001636415_04334, GCA_001636415_04515, GCA_001636415_04516, GCA_001636415_04544, GCA_001636415_04564, GCA_001636415_04647, GCA_001636415_04762, GCA_001636415_04766, GCA_001636415_04780, GCA_001636415_04781, GCA_001636415_04782, GCA_001636415_04783, GCA_001636415_04784, GCA_001636415_04785, GCA_001636415_04786, GCA_001636415_04787, GCA_001636415_04788 -> Mixed, incl. Iron-sulfur cluster assembly, and Response to arsenic-containing substance
GCA_001636415_01596, GCA_001636415_01711, GCA_001636415_02874, GCA_001636415_02875, GCA_001636415_03000, GCA_001636415_03001, GCA_001636415_03002, GCA_001636415_03003, GCA_001636415_03004, GCA_001636415_03005, GCA_001636415_03006, GCA_001636415_03009, GCA_001636415_03404, GCA_001636415_03504, GCA_001636415_03704, GCA_001636415_03940, GCA_001636415_03941, GCA_001636415_03952, GCA_001636415_04180, GCA_001636415_04213, GCA_001636415_04333, GCA_001636415_04334, GCA_001636415_04515, GCA_001636415_04516, GCA_001636415_04544, GCA_001636415_04564, GCA_001636415_04647, GCA_001636415_04762, GCA_001636415_04766, GCA_001636415_04780, GCA_001636415_04781, GCA_001636415_04782, GCA_001636415_04783, GCA_001636415_04784, GCA_001636415_04785, GCA_001636415_04786, GCA_001636415_04787, GCA_001636415_04788 -> Mixed, incl. Iron-sulfur cluster assembly, and Rhodanese Homology Domain
